A KEGG organism pathway
Organism: Akkermansia massiliensis (Prokaryotes > Bacteria > Verrucomicrobiota > Akkermansia)
Genes are placed on KEGG's reference pathway by orthology. The organism may not use every step.

Reaction sequence 1:
(1) L-Glutamate => L-Glutamyl 5-phosphate. ATP + L-Glutamate <=> ADP + L-Glutamyl 5-phosphate (R00239, EC 2.7.2.11). Catalysed by glutamate 5-kinase: proB (J5W79_03225).
(2) L-Glutamyl 5-phosphate => L-Glutamate 5-semialdehyde. L-Glutamate 5-semialdehyde + Orthophosphate + NADP+ <=> L-Glutamyl 5-phosphate + NADPH + H+ (R03313, EC 1.2.1.41). Catalysed by glutamate-5-semialdehyde dehydrogenase: J5W79_03220.
(3) L-Glutamate 5-semialdehyde <=> (S)-1-Pyrroline-5-carboxylate. L-Glutamate 5-semialdehyde <=> (S)-1-Pyrroline-5-carboxylate + H2O (R03314). Non-enzymatic.
(4) (S)-1-Pyrroline-5-carboxylate <=> L-Proline. L-Proline + NADP+ <=> (S)-1-Pyrroline-5-carboxylate + NADPH + H+ (R01251, EC 1.5.1.2). Catalysed by pyrroline-5-carboxylate reductase: proC (J5W79_10955).

Reaction sequence 2:
(1) L-Proline => (S)-1-Pyrroline-5-carboxylate. L-Proline + Quinone <=> (S)-1-Pyrroline-5-carboxylate + Hydroquinone (R01253, EC 1.5.5.2). Catalysed by RHH-type transcriptional regulator, proline utilization regulon repressor / proline dehydrogenase / delta 1-pyrroline-5-carboxylate dehydrogenase: J5W79_12175.
(2) (S)-1-Pyrroline-5-carboxylate <=> L-Glutamate 5-semialdehyde. L-Glutamate 5-semialdehyde <=> (S)-1-Pyrroline-5-carboxylate + H2O (R03314). Non-enzymatic.
(3) L-Glutamate 5-semialdehyde => L-Glutamate. L-Glutamate 5-semialdehyde + NADP+ + H2O <=> L-Glutamate + NADPH + H+ (R13148, EC 1.2.1.88). Catalysed by RHH-type transcriptional regulator, proline utilization regulon repressor / proline dehydrogenase / delta 1-pyrroline-5-carboxylate dehydrogenase: J5W79_12175.

Further reactions:
- L-Arginine => Agmatine. L-Arginine <=> Agmatine + CO2 (R00566, EC 4.1.1.19). Catalysed by arginine decarboxylase: speA (J5W79_09695).
- (S)-1-Pyrroline-5-carboxylate <=> L-Proline. L-Proline + NAD+ <=> (S)-1-Pyrroline-5-carboxylate + NADH + H+ (R01248, EC 1.5.1.2). Catalysed by pyrroline-5-carboxylate reductase: proC.
- Agmatine => N-Carbamoylputrescine. Agmatine + H2O <=> N-Carbamoylputrescine + Ammonia (R01416, EC 3.5.3.12). Catalysed by agmatine deiminase: J5W79_00880.
- N-Carbamoylputrescine => Putrescine. N-Carbamoylputrescine + H2O <=> Putrescine + CO2 + Ammonia (R01152, EC 3.5.1.53). Catalysed by N-carbamoylputrescine amidase: J5W79_12470.
- L-Glutamate 5-semialdehyde => L-Glutamate. L-Glutamate 5-semialdehyde + NAD+ + H2O <=> L-Glutamate + NADH + H+ (R00245, EC 1.2.1.88). Catalysed by RHH-type transcriptional regulator, proline utilization regulon repressor / proline dehydrogenase / delta 1-pyrroline-5-carboxylate dehydrogenase: J5W79_12175.
- (S)-1-Pyrroline-5-carboxylate => L-Glutamate. (S)-1-Pyrroline-5-carboxylate + NAD+ + 2 H2O <=> L-Glutamate + NADH + H+ (R00707, EC 1.2.1.88). Catalysed by RHH-type transcriptional regulator, proline utilization regulon repressor / proline dehydrogenase / delta 1-pyrroline-5-carboxylate dehydrogenase: J5W79_12175.
- L-1-Pyrroline-3-hydroxy-5-carboxylate => Hydroxyproline. Hydroxyproline + NAD+ <=> L-1-Pyrroline-3-hydroxy-5-carboxylate + NADH + H+ (R03291, EC 1.5.1.2). Catalysed by pyrroline-5-carboxylate reductase: proC.
- L-1-Pyrroline-3-hydroxy-5-carboxylate => Hydroxyproline. Hydroxyproline + NADP+ <=> L-1-Pyrroline-3-hydroxy-5-carboxylate + NADPH + H+ (R03293, EC 1.5.1.2). Catalysed by pyrroline-5-carboxylate reductase: proC.
- L-4-Hydroxyglutamate semialdehyde => L-erythro-4-Hydroxyglutamate. L-erythro-4-Hydroxyglutamate + NADH + H+ <=> L-4-Hydroxyglutamate semialdehyde + NAD+ + H2O (R05051, EC 1.2.1.88). Catalysed by RHH-type transcriptional regulator, proline utilization regulon repressor / proline dehydrogenase / delta 1-pyrroline-5-carboxylate dehydrogenase: J5W79_12175.
- L-erythro-4-Hydroxyglutamate => (4R)-4-Hydroxy-2-oxoglutarate. L-erythro-4-Hydroxyglutamate + 2-Oxoglutarate <=> (4R)-4-Hydroxy-2-oxoglutarate + L-Glutamate (R05052, EC 2.6.1.1). Catalysed by aspartate aminotransferase: J5W79_09290.
- L-1-Pyrroline-3-hydroxy-5-carboxylate => L-erythro-4-Hydroxyglutamate. L-1-Pyrroline-3-hydroxy-5-carboxylate + NAD+ + 2 H2O <=> L-erythro-4-Hydroxyglutamate + NADH + H+ (R04444, EC 1.2.1.88). Catalysed by RHH-type transcriptional regulator, proline utilization regulon repressor / proline dehydrogenase / delta 1-pyrroline-5-carboxylate dehydrogenase: J5W79_12175.
- L-1-Pyrroline-3-hydroxy-5-carboxylate => L-erythro-4-Hydroxyglutamate. L-1-Pyrroline-3-hydroxy-5-carboxylate + NADP+ + 2 H2O <=> L-erythro-4-Hydroxyglutamate + NADPH + H+ (R04445, EC 1.2.1.88). Catalysed by RHH-type transcriptional regulator, proline utilization regulon repressor / proline dehydrogenase / delta 1-pyrroline-5-carboxylate dehydrogenase: J5W79_12175.

This pathway is Arginine and proline metabolism - Akkermansia massiliensis.
KEGG pathway amak00330
Class: Metabolism > Amino acid metabolism

Modules complete in this genome:
- Proline biosynthesis, glutamate => proline (M00015)
- Proline degradation, proline => glutamate (M00970)
